Organism: Bos taurus

Ligands in cell-cell communication lists:
1. AGRN: listed by ConnectomeDB2025; inferred from the human pair; PMID 11865065
2. COL18A1: listed by ConnectomeDB2025; inferred from the human pair; PMID 11865065
3. GPC4: listed by ConnectomeDB2025; inferred from the human pair; PMID 29934346
4. LRFN4: listed by ConnectomeDB2025; inferred from the human pair; PMID 26321637
5. LRFN5: listed by ConnectomeDB2025; inferred from the human pair; PMID 27225731
6. LRRC4B: listed by ConnectomeDB2025; inferred from the human pair; PMID 20139422, 23345436, 29934346
7. LRRTM4: listed by ConnectomeDB2025; inferred from the human pair; PMID 25624497
8. NTRK3: listed by ConnectomeDB2025; inferred from the human pair; PMID 21262467
9. OMG: listed by ConnectomeDB2025; inferred from the human pair; PMID 36178190
10. SLITRK1: listed by ConnectomeDB2025; inferred from the human pair; PMID 23345436, 29934346
11. SLITRK2: listed by ConnectomeDB2025; inferred from the human pair; PMID 23345436
12. SLITRK3: listed by ConnectomeDB2025; inferred from the human pair; PMID 23345436
13. SLITRK6: listed by ConnectomeDB2025; inferred from the human pair; PMID 29934346

Receptor: PTPRS